A KEGG organism pathway
Organism: Candidatus Phytoplasma australiense (Prokaryotes > Bacteria > Mycoplasmatota > Phytoplasma)
Genes are placed on KEGG's reference pathway by orthology. The organism may not use every step.

## Reaction sequence 1 (genes listed for only part of it)
(1) D-Ribulose 5-phosphate + Formaldehyde <=> D-arabino-Hex-3-ulose 6-phosphate. Reaction R05338. No gene is listed for this step.
(2) D-arabino-Hex-3-ulose 6-phosphate <=> D-Fructose 6-phosphate. Reaction R05339. No gene is listed for this step.
(3) D-Fructose 6-phosphate => D-Fructose 1,6-bisphosphate. ATP + D-Fructose 6-phosphate <=> ADP + D-Fructose 1,6-bisphosphate (R00756, EC 2.7.1.11). Catalysed by 6-phosphofructokinase 1: pfkA (PA0164).
(4) D-Fructose 1,6-bisphosphate <=> D-Glyceraldehyde 3-phosphate. D-Fructose 1,6-bisphosphate <=> Glycerone phosphate + D-Glyceraldehyde 3-phosphate (R01068, EC 4.1.2.13). Catalysed by fructose-bisphosphate aldolase, class II: fba (PA0512).

## Further reactions
- D-Fructose 6-phosphate <=> alpha-D-Glucose 6-phosphate. alpha-D-Glucose 6-phosphate <=> D-Fructose 6-phosphate (R13199, EC 5.3.1.9). Catalysed by glucose-6-phosphate isomerase: pgi (PA0166).
- alpha-D-Glucose 6-phosphate <=> beta-D-Glucose 6-phosphate (R02739, EC 5.3.1.9). Catalysed by glucose-6-phosphate isomerase: pgi.
- alpha-D-Glucose 6-phosphate <=> beta-D-Fructose 6-phosphate (R02740, EC 5.3.1.9). Catalysed by glucose-6-phosphate isomerase: pgi.

## Compounds on the reference map, across all species
Pyruvate; D-Glucose; D-Fructose 6-phosphate; D-Ribose 5-phosphate; D-Glyceraldehyde 3-phosphate; 5-Phospho-alpha-D-ribose 1-diphosphate; D-Ribose; 3-Phospho-D-glycerate; D-Glucono-1,5-lactone; D-Ribulose 5-phosphate; 2-Dehydro-3-deoxy-D-gluconate; beta-D-Glucose; D-Xylulose 5-phosphate; D-Gluconic acid; D-Glycerate; D-Erythrose 4-phosphate; 6-Phospho-D-gluconate; D-Fructose 1,6-bisphosphate; D-Glyceraldehyde; alpha-D-Ribose 1-phosphate; 2-Phospho-D-glycerate; alpha-D-Glucose 6-phosphate; 2-Deoxy-D-ribose 1-phosphate; 2-Deoxy-D-ribose 5-phosphate; D-Ribose 1,5-bisphosphate; beta-D-Glucose 6-phosphate; D-Ribulose 1,5-bisphosphate; 6-Phospho-2-dehydro-D-gluconate; D-Glucono-1,5-lactone 6-phosphate; Deoxyribose; Sedoheptulose; 2-Amino-2-deoxy-D-gluconate; 2-Dehydro-3-deoxy-6-phospho-D-gluconate; Sedoheptulose 7-phosphate; D-arabino-Hex-3-ulose 6-phosphate; 2-Keto-D-gluconic acid; D-Glucosaminate-6-phosphate

Name of this pathway: Pentose phosphate pathway - Candidatus Phytoplasma australiense
KEGG pathway pal00030
Class: Metabolism > Carbohydrate metabolism

The pentose phosphate pathway is a process of glucose turnover that produces NADPH as reducing equivalents and pentoses as essential parts of nucleotides. There are two different phases in the pathway. One is irreversible oxidative phase in which glucose-6P is converted to ribulose-5P by oxidative decarboxylation, and NADPH is generated. The other is reversible non-oxidative phase in which phosphorylated sugars are interconverted to generate xylulose-5P, ribulose-5P, and ribose-5P. Phosphoribosyl pyrophosphate (PRPP) formed from ribose-5P is an activated compound used in the biosynthesis of histidine and purine/pyrimidine nucleotides. This pathway map also shows the Entner-Doudoroff pathway where 6-P-gluconate is dehydrated and then cleaved into pyruvate and glyceraldehyde-3P.

## Related pathways
- Glycolysis / Gluconeogenesis; Purine metabolism; Pyrimidine metabolism; Glyoxylate and dicarboxylate metabolism
